Protein translocation > nucleus > nucleocytoplasmic transport > nuclear pore complex (NPC) > nuclear basket > nucleoporin (NUP1/NUP136)
Sorghum bicolor, MapMan bin assignment (PLAZA 5.0)

Identifier: 23.5.1.1.5.3
Parent bin: Protein translocation > nucleus > nucleocytoplasmic transport > nuclear pore complex (NPC) > nuclear basket

Genes assigned to this bin (3):
- LOC8155668 (nuclear pore complex protein NUP1)
- Sobic.001G063700
- Sobic.K002900
